# Monobactam biosynthesis - Carica papaya (papaya)
KEGG pathway cpap00261
Organism: Carica papaya (papaya) (Eukaryotes > Plants > Eudicots > Papaya family)
Genes are placed on KEGG's reference pathway by orthology. The organism may not use every step.
Class: Metabolism > Biosynthesis of other secondary metabolites

## Reactions
  L-Aspartate => 4-Phospho-L-aspartate. ATP + L-Aspartate <=> ADP + 4-Phospho-L-aspartate (R00480, EC 2.7.2.4). Catalysed by bifunctional aspartokinase / homoserine dehydrogenase 1: 110818736.
  Sulfate => Adenylyl sulfate. ATP + Sulfate <=> Diphosphate + Adenylyl sulfate (R00529, EC 2.7.7.4). Catalysed by 3'-phosphoadenosine 5'-phosphosulfate synthase: APS1 (110815868).
  Pyruvate + L-Aspartate 4-semialdehyde => (2S,4S)-4-Hydroxy-2,3,4,5-tetrahydrodipicolinate. L-Aspartate 4-semialdehyde + Pyruvate <=> (2S,4S)-4-Hydroxy-2,3,4,5-tetrahydrodipicolinate + H2O (R10147, EC 4.3.3.7). Catalysed by 4-hydroxy-tetrahydrodipicolinate synthase: DHDPS2 (110819465).
  (2S,4S)-4-Hydroxy-2,3,4,5-tetrahydrodipicolinate => 2,3,4,5-Tetrahydrodipicolinate. 2,3,4,5-Tetrahydrodipicolinate + NAD+ + H2O <=> (2S,4S)-4-Hydroxy-2,3,4,5-tetrahydrodipicolinate + NADH + H+ (R04198, EC 1.17.1.8). Catalysed by 4-hydroxy-tetrahydrodipicolinate reductase: 110807171.
  (2S,4S)-4-Hydroxy-2,3,4,5-tetrahydrodipicolinate => 2,3,4,5-Tetrahydrodipicolinate. 2,3,4,5-Tetrahydrodipicolinate + NADP+ + H2O <=> (2S,4S)-4-Hydroxy-2,3,4,5-tetrahydrodipicolinate + NADPH + H+ (R04199, EC 1.17.1.8). Catalysed by 4-hydroxy-tetrahydrodipicolinate reductase: 110807171.

## Other genes on the map
  110823631: uncharacterized protein LOC110823631 [K00133; EC 1.2.1.11]
